Protein sumoylation in Angiostrongylus cantonensis

Class: Protein modification. Proteins placed by automatic annotation (unreviewed entries).

Other members. Genes: A0A0K0DBV1, A0A158P8S8
